Prostaglandin biosynthesis in Ixodes ricinus

Class: Lipid metabolism. Proteins placed by automatic annotation (unreviewed entries).

Member: prostaglandin-E synthase (EC 5.3.99.3). Genes: A0A131XVT4
  prostaglandin H2 = prostaglandin E2 [RHEA:12893]
  prostaglandin H2 = (12S)-hydroxy-(5Z,8E,10E)-heptadecatrienoate + malonaldehyde [RHEA:48644]
